Proteasomal Pup-dependent pathway in Streptomyces antimycoticus

Class: Protein degradation. Proteins placed by automatic annotation (unreviewed entries).

Other members. Genes: pafA (SANT12839_024030, A0A4D4JXG3), prcA (SANT12839_024080, A0A4D4K493), pup (SANT12839_024100, A0A4D4K4G4), prcB (SANT12839_024090, A0A4D4K5A3)
